A KEGG organism pathway
Organism: Leptogranulimonas caecicola (Prokaryotes > Bacteria > Actinomycetota > Leptogranulimonas)
Projected from a reference pathway through KEGG orthologs, so not all of it need apply to this organism.

Reactions:
* Thiamin diphosphate => Thiamin triphosphate. Thiamin diphosphate + ADP <=> Thiamin triphosphate + AMP (R11319, EC 2.7.4.3). Catalysed by adenylate kinase: adk (ATTO_04980).
* D-Glyceraldehyde 3-phosphate + Pyruvate => 1-Deoxy-D-xylulose 5-phosphate. Pyruvate + D-Glyceraldehyde 3-phosphate <=> 1-Deoxy-D-xylulose 5-phosphate + CO2 (R05636, EC 2.2.1.7). Catalysed by 1-deoxy-D-xylulose-5-phosphate synthase: ATTO_09800.

Name of this pathway: Thiamine metabolism - Leptogranulimonas caecicola
KEGG pathway lcal00730
Class: Metabolism > Metabolism of cofactors and vitamins
